Organism: Calamus simplicifolius
Source: MapMan bin assignment (PLAZA 5.0)

Genes assigned to this bin (1):
- CALSI_Maker00018439

MapMan bin: Lipid metabolism > galactolipid and sulfolipid biosynthesis > UDP-sulfoquinovose synthase
Identifier: 5.3.6
Parent bin: Lipid metabolism > galactolipid and sulfolipid biosynthesis
